One subsystem of EMBL GEMs Sulfurospirillum cavolei UCH003, a genome-scale metabolic model of Sulfurospirillum cavolei UCH003: 4 reactions and 10 genes.
The model file names no subsystems; reactions are grouped by the subsystem or pathway that their identifiers have in BiGG, VMH, KEGG or MetaCyc, so a group may be only a fragment of its pathway.

reaction | equation | compartment | EC | gene rule | PMID
2-oxoglutarate synthase (rev) | 2-Oxoglutarate + CoA + H+ + Oxidized ferredoxin -> CO2 + Succinyl-CoA + Reduced ferredoxin | cytosol | 1.2.7.3 | WP_039674905.1 and WP_060825802.1 and WP_060825803.1 and WP_060825804.1 | -
Pyruvate carboxylase | ATP + Bicarbonate + Pyruvate -> ADP + H+ + Oxaloacetate + Phosphate | cytosol | 6.4.1.1 | WP_060825335.1 or (WP_039672361.1 and WP_060825335.1) | -
FRD5 | Fumarate + Menaquinol 6 -> Succinate + Menaquinone 6 | cytosol | 1.3.99.1 | WP_039672183.1 and WP_060826591.1 and WP_060826592.1 | -
MDH4 | L-Malate + Menaquinone 6 -> Oxaloacetate + Menaquinol 6 | cytosol | 1.1.99.16 | WP_039672266.1 | -

Subsystem: TCA cycle